gentiodelphin biosynthesis

Organism: Zea mays Tzi8
Source: MaizeGDB_E2P2_Tzi8 E2P2 pathway table (computationally predicted pathway/genome database)

Reactions in order:
1. delphinidin-3-O-β-D-glucoside + UDP-D-glucose => delphinidin-3,5-diglucoside + UDP (EC 2.4.1.-; RXN-8228)
   enzyme: enzyme, encoded by Zm00042ab204900
2. delphinidin-3,5-diglucoside + (E)-caffeoyl-CoA => delphinidin 3-O-glucosyl-5-O-caffeoylglucoside + coenzyme A (EC 2.3.1.153; RXN-8233)
   enzyme: anthocyanin 5-(6'''-hydroxycinnamoyltransferase), encoded by Zm00042ab200470
3. delphinidin 3-O-glucosyl-5-O-caffeoylglucoside + UDP-D-glucose => delphinidin 3-O-glucosyl-5-O-caffeoylglucoside-3'-O-glucoside + UDP (EC 2.4.1.-; RXN-8234)
   no enzyme is linked to this step in the database
4. delphinidin-3,5-diglucoside + UDP-D-glucose => delphinidin 3,5,3'-triglucoside + UDP (EC 2.4.1.238; RXN-8231)
   no enzyme is linked to this step in the database
   follows step 1
5. delphinidin 3,5,3'-triglucoside + (E)-caffeoyl-CoA => delphinidin 3-O-glucosyl-5-O-caffeoylglucoside-3'-O-glucoside + coenzyme A (EC 2.3.1.-; RXN-8232)
   no enzyme is linked to this step in the database
6. delphinidin 3-O-glucosyl-5-O-caffeoylglucoside-3'-O-glucoside + (E)-caffeoyl-CoA => gentiodelphin + coenzyme A (EC 2.3.1.-; RXN-8235)
   no enzyme is linked to this step in the database
   follows step 3

Genes (2): Zm00042ab204900, Zm00042ab200470

Identifier: PWY-5307
Pathway class: Anthocyanin Biosynthesis
Linked pathways: delphinidin-3-O-β-D-glucoside -> anthocyanin biosynthesis (delphinidin 3-O-glucoside)
Expected taxonomic range: Magnoliophyta
Evidence in the reference record: computational

Summary (from the reference record of this pathway):
General background: Gentiodelphin, i.e. delphinidin 3-O-glucosyl-5-O-caffeoylglucoside-3'-O-caffeoylglucoside found in the genus Gentiana is a unusual stable anthocyanin conferring deep blue flower colors to this species. The stability of this compound has been proposed as an effect of the intramolecular stacking of acyl residues attached to the opposite sides of the A and B-ring sandwiching the corresponding anthocyanidin. The anthocyanidins are self-assembled into chiral supramolecular complexes that have been proposed to contribute to biological functions such as UV protection and specific color variations to attract insects for pollination [PMID 16385618]. Research on mono-deacyl derivatives of gentiodelphin, i.e. albireodelphin (acetylated in the A-ring 5-O-glucoside) and mono-deacylgentiodelphin (acytelated in the B-ring 3'-O-glucoside) revealed that the positioning of the caffeoyl residues is vital to stability and coloration of the anthocyanidin. The caffeoyl residue attached to the 3'-O-glucoside of the B-ring contributed more stability through intramolecular stacking and more color development to gentiodelphin than the caffeoyl residue on the A-ring [PMID 10846752]. About the pathway: The first committed step in the gentiodelphin biosynthesis is the 5-O-glucosylation of delphinidin 3-O-glucoside. The enzyme has been characterized from Perilla frutescens [PMID 10066805] but the activity of the anthocyanin 5-O-glucosyltransferase (5-GT) has also been reported (unpublished results) in crude extracts of Gentiana triflora [PMID 9363752]. The next steps that further decorate delphinidin 3,5-glucoside with caffeic acid and glucose are proposed to constitute a metabolic grid in the biosynthetic route towards gentiodelphin. Both possible routes, i.e. 3'-O-glucosylation followed by the aromatic 5-O-acylation or vice versa are displayed and thought to be present in Gentiana [PMID 9881162] [PMID 12857844]. The glucosyltransferases involved in the biosynthesis of gentiodelphin are highly position specific and follow a defined order which is the 3-O-glucosylation followed by the 5-O-glucosylation and the subsequent 3'-O-glucosylation of the delphinidin backbone [PMID 12857844]. Although the function of the anthocyanin 3'-O-glucosyltransferase characterized in Clitoria ternatea (compare ternatin C5 biosynthesis) is very similar to the 3'GT involved in the biosynthesis of gentiodelphin (this pathway) there are differences, i.e. substrate preference between those enzymes with regard to the occurrence of acyl groups in the anthocyanidin molecule. The aromatic acylation with two caffeoyl residues also exhibits strict substrate specificity. The 5-aromatic acyltransferase [PMID 9363752] [PMID 9881162] can only acylate the 5-O-glucoside but not the 3, 7 or 3' positions of anthocyanins. This enzyme has been located to the cytosol of the outer epidermal cells of petals [PMID 9881162] which coincides with the location of the 3'-O-glucosyltransferase whose activity has been only found in petals but not in sepals of Gentiana triflora [PMID 12857844]. The aromatic 3'-acyltransferase shaping the final structure of gentiodelphin has not yet been identified and remains to be characterized.
